Ether lipid biosynthesis in Donacobius atricapilla

Class: Glycerolipid metabolism. Proteins placed by automatic annotation (unreviewed entries).

Member: alkylglycerone-phosphate synthase (EC 2.5.1.26). Genes: Agps_1 (DONATR_R04516, A0A851J2R6), Agps_2 (DONATR_R04517, A0A851JA41), Agps_0 (DONATR_R04514, A0A851JBN2)
  a long chain fatty alcohol + a 1-acylglycerone 3-phosphate = a 1-O-alkylglycerone 3-phosphate + a long-chain fatty acid + H(+) [RHEA:36171]
